# Taste transduction - Equus asinus (ass)
KEGG pathway eai04742
Organism: Equus asinus (ass) (Eukaryotes > Animals > Mammals > Perissodactyla)
Projected from a reference pathway through KEGG orthologs, so not all of it need apply to this organism.
Class: Organismal Systems > Sensory system

Five basic tastes are recognized by humans and most other animals - bitter, sweet, sour, salty and umami. In vertebrates, taste stimuli are detected by taste receptor cells (TRCs). At least three distinct cell types are found in mammalian taste buds : type I cells, type II cells, and type III cells. Type I cells express epithelial sodium channel (ENaC) and are considered to be the major mediator of perception of low salt. In type II cells, transduction of bitter, sweet and umami is mediated by a canonical PLC-beta/IP3-signaling cascade, which culminates in the opening of the TRPM5 ion channel. This produces a depolarization that may allow CALMH1 channels to open and release ATP, which serves as a neurotransmitter to activate closely associated nerve afferents expressing P2X2, P2X3 receptors and adjacent type III cells expressing P2Y4 receptors. Type II taste cells also secrete acetylcholine (ACh) that appears to stimulate muscarinic receptors, specifically M3, on the same or neighboring Type II cells. This muscarinic feedback augments taste-evoked release of ATP. In type III cells, sour taste is initiated when protons enter through apically located proton-selective ion channels: polycystic kidney disease 2-like 1 protein (PKD2L1) and polycystic kidney disease 1-like 3 protein (PKD1L3) channels. Weak acids may also activate sour cells by penetrating the cell membrane and leading to closure of resting K+ channels and membrane depolarization. Further, voltage-gated Ca2+ channels are activated and release vesicular serotonin (5-HT), norepinephrine (NE) and gamma-aminobutyric acid (GABA). 5-HT and GABA provide negative paracrine feedback onto receptor cells by activating 5-HT1A and GABAA, GABAB receptors, respectively. 5-HT also functions as a transmitter between presynaptic cells and the sensory afferent.

Interactions and regulation (reference wiring, genes placed by orthology):
Saccharin sodium anhydrous/Acesulfame potassium (NF)/Cyclamate activates the complex of TAS1R3 + TAS1R2.
The complex of TAS1R3 + TAS1R2 activates GNAT3/GNB3/GNG13.
GNAT3/GNB3/GNG13 activates PLCB4 group (PLCB4, PLCB1, PLCB3, PLCB2) and PDE1A/PDE1B/PDE1C.
PLCB4 group activates D-myo-Inositol 1,4,5-trisphosphate.
D-myo-Inositol 1,4,5-trisphosphate activates ITPR3.
Sucrose/D-Fructose/D-Glucose activates the complex of TAS1R3 + TAS1R2.
D-Phenylalanine/D-Alanine/D-Serine activates the complex of TAS1R3 + TAS1R2.
ADCY4/ADCY6/ADCY8 activates 3',5'-Cyclic AMP.
3',5'-Cyclic AMP activates PRKACB/PRKACA.
TAS1R2 binds TAS1R3.
Calcium cation activates TRPM5.
SCN3A/SCN9A/LOC106843326 activates CALHM1.
GMP activates GRM1/GRM4 and the complex of TAS1R1 + TAS1R3.
The complex of TAS1R1 + TAS1R3 activates GNAT3/GNB3/GNG13.
IMP activates GRM1/GRM4 and the complex of TAS1R1 + TAS1R3.
L-Glutamate activates GRM1/GRM4 and the complex of TAS1R1 + TAS1R3.
TAS1R1 binds TAS1R3.
Acetylcholine activates CHRM3.
CHRM3 indirectly activates CALHM1.
ATP activates P2RX2, P2RX3, P2RY1 and P2RY4.
Hydrochloric acid activates PKD2L1.
Citrate activates PKD2L1.
(S)-Malate activates PKD2L1.
4-Aminobutanoate activates GABBR2/GABBR1 and GABRA6 group (GABRA6, GABRA1, GABRA5, GABRA4, GABRA2, GABRA3).
Serotonin activates HTR1F group (HTR1F, HTR1E, HTR1A, HTR1D, HTR1B).
Serotonin activates HTR3E group (HTR3E, HTR3C, HTR3B, HTR3A) by binding.

Genes:
ENTPD2 (106845521): ectonucleoside triphosphate diphosphohydrolase 2 [K01509; EC 3.6.1.-]
CHRM3 (106827064): muscarinic acetylcholine receptor M3 isoform X1 [K04131]
HTR1F (106823262): 5-hydroxytryptamine receptor 1F [K04153]
HTR1E (106835865): 5-hydroxytryptamine receptor 1E [K04153]
HTR1A (106835916): 5-hydroxytryptamine receptor 1A [K04153]
HTR1D (106839990): 5-hydroxytryptamine receptor 1D [K04153]
HTR1B (106844440): 5-hydroxytryptamine receptor 1B [K04153]
P2RY1 (106836577): P2Y purinoceptor 1 isoform X1 [K04270]
P2RY4 (106827651): P2Y purinoceptor 4 [K04271]
CACNA1A (106844288): LOW QUALITY PROTEIN: voltage-dependent P/Q-type calcium channel subunit alpha-1A [K04344]
PRKACB (106824036): cAMP-dependent protein kinase catalytic subunit beta isoform X1 [K04345; EC 2.7.11.11]
PRKACA (106844316): cAMP-dependent protein kinase catalytic subunit alpha isoform X1 [K04345; EC 2.7.11.11]
GNG13 (106836191): guanine nucleotide-binding protein G(I)/G(S)/G(O) subunit gamma-13 isoform X2 [K04547]
GRM1 (106837226): metabotropic glutamate receptor 1 isoform X1 [K04603]
GRM4 (106834580): metabotropic glutamate receptor 4 isoform X1 [K04607]
GABBR2 (106842918): gamma-aminobutyric acid type B receptor subunit 2 [K04615]
GABBR1 (106843533): gamma-aminobutyric acid type B receptor subunit 1 isoform X1 [K04615]
TAS1R1 (106844822): taste receptor type 1 member 1 [K04624]
TAS1R2 (106828018): taste receptor type 1 member 2 isoform X2 [K04625]
TAS1R3 (106845237): taste receptor type 1 member 3 [K04626]
HTR3E (106834553): 5-hydroxytryptamine receptor 3E-like isoform X1 [K04819]
HTR3C (106834554): 5-hydroxytryptamine receptor 3C-like [K04819]
HTR3B (106840327): LOW QUALITY PROTEIN: 5-hydroxytryptamine receptor 3B [K04819]
HTR3A (106840340): LOW QUALITY PROTEIN: 5-hydroxytryptamine receptor 3A [K04819]
SCNN1A (106831479): amiloride-sensitive sodium channel subunit alpha [K04824]
SCNN1B (106846153): amiloride-sensitive sodium channel subunit beta [K04825]
SCNN1G (106846154): amiloride-sensitive sodium channel subunit gamma [K04827]
ASIC2 (106844545): acid-sensing ion channel 2 [K04828]
LOC106843326 (106843326): voltage-gated sodium channel type II alpha [K04834]
SCN3A (106843316): voltage-gated sodium channel type III alpha [K04836]
SCN9A (106843375): voltage-gated sodium channel type IX alpha [K04841]
CACNA1C (106839455): voltage-dependent L-type calcium channel subunit alpha-1C isoform X1 [K04850]
KCNK5 (106824578): potassium channel subfamily K member 5 [K04916]
HCN4 (106836656): hyperpolarization activated cyclic nucleotide-gated potassium channel 4 [K04957]
ITPR3 (106834634): inositol 1,4,5-trisphosphate receptor type 3 isoform X1 [K04960]
TRPM5 (106824090): transient receptor potential cation channel subfamily M member 5 [K04980]
PKD2L1 (106846707): polycystin 2L1 [K04990]
GABRA6 (106832153): gamma-aminobutyric acid receptor subunit alpha [K05175]
GABRA1 (106832155): gamma-aminobutyric acid receptor subunit alpha [K05175]
GABRA5 (106837687): gamma-aminobutyric acid receptor subunit alpha [K05175]
GABRA4 (106841261): gamma-aminobutyric acid receptor subunit alpha [K05175]
GABRA2 (106841262): gamma-aminobutyric acid receptor subunit alpha [K05175]
GABRA3 (106841642): gamma-aminobutyric acid receptor subunit alpha [K05175]
P2RX2 (106843862): P2X purinoceptor 2 [K05216]
P2RX3 (106823596): P2X purinoceptor 3 [K05217]
PLCB4 (106823182): 1-phosphatidylinositol 4,5-bisphosphate phosphodiesterase beta-4 [K05858; EC 3.1.4.11]
PLCB1 (106823191): 1-phosphatidylinositol 4,5-bisphosphate phosphodiesterase beta-1 isoform X1 [K05858; EC 3.1.4.11]
PLCB3 (106833627): LOW QUALITY PROTEIN: 1-phosphatidylinositol 4,5-bisphosphate phosphodiesterase beta-3 [K05858; EC 3.1.4.11]
PLCB2 (106835172): 1-phosphatidylinositol 4,5-bisphosphate phosphodiesterase beta-2 isoform X1 [K05858; EC 3.1.4.11]
GNB3 (106847320): guanine nucleotide-binding protein G(I)/G(S)/G(T) subunit beta-3 isoform X1 [K07825]
ADCY4 (106848607): adenylate cyclase type 4 isoform X1 [K08044; EC 4.6.1.1]
ADCY6 (106836825): adenylate cyclase type 6 isoform X1 [K08046; EC 4.6.1.1]
ADCY8 (106824833): adenylate cyclase type 8 isoform X1 [K08048; EC 4.6.1.1]
TAS2R16 (106829836): taste receptor type 2 member 16 [K08474]
TAS2R40 (106833852): taste receptor type 2 member 40 [K08474]
TAS2R39 (106833907): taste receptor type 2 member 39 [K08474]
106834131: taste receptor type 2 member 14-like [K08474]
106834135: LOW QUALITY PROTEIN: putative taste receptor type 2 member 33 [K08474]
106834136: taste receptor type 2 member 50-like [K08474]
106834138: putative taste receptor type 2 member 33 [K08474]
106834139: putative taste receptor type 2 member 33 [K08474]
TAS2R7 (106834145): taste receptor type 2 member 7 [K08474]
TAS2R8 (106834146): LOW QUALITY PROTEIN: taste receptor type 2 member 8 [K08474]
TAS2R9 (106834147): taste receptor type 2 member 9 [K08474]
106841748: taste receptor type 2 member 143-like [K08474]
106841762: taste receptor type 2 member 143-like [K08474]
106841773: taste receptor type 2 member 134-like [K08474]
106841777: taste receptor type 2 member 143-like [K08474]
TAS2R60 (106841787): LOW QUALITY PROTEIN: taste receptor type 2 member 60 [K08474]
106842205: taste receptor type 2 member 41-like [K08474]
TAS2R38 (106842571): LOW QUALITY PROTEIN: taste receptor type 2 member 38 [K08474]
TAS2R5 (106842574): LOW QUALITY PROTEIN: taste receptor type 2 member 5 [K08474]
TAS2R4 (106842575): taste receptor type 2 member 4 [K08474]
TAS2R3 (106842576): taste receptor type 2 member 3 [K08474]
TAS2R1 (106847447): taste receptor type 2 member 1 [K08474]
TAS2R42 (123275619): taste receptor type 2 member 42 [K08474]
123288005: taste receptor type 2 member 7-like [K08474]
PDE1A (106826634): calcium/calmodulin-dependent 3',5'-cyclic nucleotide phosphodiesterase 1A isoform X5 [K13755; EC 3.1.4.17]
PDE1B (106828314): calcium/calmodulin-dependent 3',5'-cyclic nucleotide phosphodiesterase 1B isoform X1 [K13755; EC 3.1.4.17]
PDE1C (106831073): calcium/calmodulin-dependent 3',5'-cyclic nucleotide phosphodiesterase 1C isoform X7 [K13755; EC 3.1.4.17]
GNAT3 (106833455): guanine nucleotide-binding protein G(t) subunit alpha 3 [K19729]
CALHM1 (106823430): calcium homeostasis modulator protein 1 [K19738]
